Organism: Theobroma cacao
Source: CocoaCyc enzyme list, placed on PMN pathways by enzyme name (computationally predicted pathway/genome database)

Reactions in order:
1. L-serine <=> D-serine (EC 5.1.1.10, 5.1.1.18)
   enzyme: serine racemase, encoded by Thecc.03G276800
2. D-serine => 2-aminoprop-2-enoate + H2O
   enzyme: D-serine ammonia-lyase (pyruvate-forming), encoded by Thecc.03G276800
3. 2-aminoprop-2-enoate => 2-iminopropanoate (spontaneous)
4. 2-iminopropanoate + H2O => pyruvate + ammonium (EC 3.5.99.10; spontaneous)
   enzyme: 2-iminopropanoate deaminase, encoded by Thecc.07G036800

Genes (2): Thecc.03G276800, Thecc.07G036800

This is the pathway D-serine metabolism

Identifier: PWY-6196
Synonyms: serine racemization; D serine biosynthesis
Pathway class: D-Amino Acid Degradation; Other Amino Acid Biosynthesis
Sub-pathways: D-serine degradation
Linked pathways: L-serine -> L-serine biosynthesis I
Evidence in the reference record: experimental
References: PMID 19249065

Summary (from the reference record of this pathway):
D-Amino acids are synthesized by amino acid racemases that catalyze the racemization of L- and D-amino acids, and a number of the enzymes such as alanine, aspartate, glutamate, serine, and phenylalanine racemase have been isolated and their genes cloned from microorganisms. Serine racemase is a unique enzyme discovered in eukaryotes, which requires pyridoxal 5-phosphate (PLP) as a coenzyme [PMID 19249065]. In plants, a number of D-amino acids such as D-alanine, D-aspartate, and D-glutamate were detected in pea seedlings barley grain, blossoms of hops and tobacco leaves.
